MapMan bin: Cell cycle organisation > cytokinesis > preprophase microtubule organization > microtubule orientation regulator (CLASP)
Species: Saccharum spontaneum
Database: MapMan bin assignment (PLAZA 5.0)
Identifier: 13.4.1.4
Parent bin: Cell cycle organisation > cytokinesis > preprophase microtubule organization

Genes assigned to this bin (8):
- Sspon.05G0007450-3C
- Sspon.05G0007450-2B
- Sspon.05G0007450-1T
- Sspon.04G0000740-1A
- Sspon.05G0007450-1A
- Sspon.04G0000740-1P
- Sspon.04G0024580-2C
- Sspon.04G0024580-3D
